Benzoate degradation - Seohaeicola saemankumensis ac14
KEGG pathway ssak00362
Organism: Seohaeicola saemankumensis ac14
Derived from the reference map by orthology, which does not show that the pathway is active here.
Only part of this genome's gene assignments is listed here.
Class: Metabolism > Xenobiotics biodegradation and metabolism

Reactions:
* 2-Carboxy-2,5-dihydro-5-oxofuran-2-acetate <=> 2-Oxo-2,3-dihydrofuran-5-acetate. 2-Carboxy-2,5-dihydro-5-oxofuran-2-acetate <=> 2-Oxo-2,3-dihydrofuran-5-acetate + CO2 (R03470, EC 4.1.1.44). Catalysed by 4-carboxymuconolactone decarboxylase: pcaC (ABWH93_14970).
